Regulon: Eucgr.I01406 targets
Species: Eucalyptus grandis
Database: PlantRegMap
Method: promoter scan with the factor's binding motif, no further support

Genes with the motif in their promoter (570):
Eucgr.D02090, Eucgr.I02744, Eucgr.H00499, Eucgr.F02537, Eucgr.E03077, Eucgr.D01295, Eucgr.J00286, Eucgr.B02005, Eucgr.G02071, Eucgr.C00350, Eucgr.E03542, Eucgr.D00770, Eucgr.H04748, Eucgr.F02127, Eucgr.D00687, Eucgr.F04439, Eucgr.A02730, Eucgr.I02806, Eucgr.E00856, Eucgr.K02478, Eucgr.E03233, Eucgr.G02323, Eucgr.C00843, Eucgr.B00161, Eucgr.L01178,
Eucgr.A01870, Eucgr.D00550, Eucgr.L02761, Eucgr.J01870, Eucgr.H01192, Eucgr.E04219, Eucgr.E01274, Eucgr.F02574, Eucgr.G01174, Eucgr.H02941, Eucgr.C02751, Eucgr.A02622, Eucgr.E04141, Eucgr.C03262, Eucgr.F00905, Eucgr.G00052, Eucgr.H00940, Eucgr.H03928, Eucgr.I02448, Eucgr.L02937, Eucgr.A00990, Eucgr.C00050, Eucgr.G01182, Eucgr.L02697, Eucgr.G03296,
Eucgr.B02183, Eucgr.H03768, Eucgr.K00660, Eucgr.F02239, Eucgr.J03118, Eucgr.H02934, Eucgr.J02140, Eucgr.H02633, Eucgr.F02878, Eucgr.H01181, Eucgr.F01547, Eucgr.D00666, Eucgr.E02771, Eucgr.G01742, Eucgr.J01040, Eucgr.I02626, Eucgr.A01582, Eucgr.E02433, Eucgr.C00624, Eucgr.C02152, Eucgr.L02773, Eucgr.K02531, Eucgr.L01284, Eucgr.K01309, Eucgr.F03305,
Eucgr.F02889, Eucgr.I01264, Eucgr.C01300, Eucgr.K00918, Eucgr.K02883, Eucgr.H04073, Eucgr.I01196, Eucgr.A01880, Eucgr.E02985, Eucgr.H01287, Eucgr.K00925, Eucgr.A00613, Eucgr.E02752, Eucgr.I00234, Eucgr.A02630, Eucgr.J01386, Eucgr.F03260, Eucgr.F02682, Eucgr.E02689, Eucgr.E00012, Eucgr.K03241, Eucgr.A02106, Eucgr.F01529, Eucgr.C03200, Eucgr.D01488,
Eucgr.E02606, Eucgr.C00081, Eucgr.E00112, Eucgr.B01019, Eucgr.G01661, Eucgr.E03071, Eucgr.B00110, Eucgr.I00649, Eucgr.F04312, Eucgr.G01754, Eucgr.I02773, Eucgr.E00307, Eucgr.B01054, Eucgr.C01039, Eucgr.A01226, Eucgr.A02709, Eucgr.E02148, Eucgr.H01959, Eucgr.F01442, Eucgr.I00561, Eucgr.C01973, Eucgr.I01955, Eucgr.H02067, Eucgr.A00905, Eucgr.J00925,
Eucgr.F00232, Eucgr.F01641, Eucgr.L01788, Eucgr.I01551, Eucgr.A02129, Eucgr.F03811, Eucgr.G02858, Eucgr.L03529, Eucgr.J00597, Eucgr.L00839, Eucgr.E01152, Eucgr.A01965, Eucgr.B01270, Eucgr.L02760, Eucgr.H04281, Eucgr.D02405, Eucgr.F03182, Eucgr.K01543, Eucgr.J01995, Eucgr.D01168, Eucgr.D01046, Eucgr.C02419, Eucgr.F04394, Eucgr.C01019, Eucgr.B02473,
Eucgr.A02894, Eucgr.D01145, Eucgr.J00283, Eucgr.H01219, Eucgr.F04074, Eucgr.I02356, Eucgr.L02934, Eucgr.H00203, Eucgr.H04532, Eucgr.J03181, Eucgr.J00696, Eucgr.L02772, Eucgr.E02191, Eucgr.G00328, Eucgr.E00115, Eucgr.I00937, Eucgr.E03691, Eucgr.J01936, Eucgr.J00210, Eucgr.E04307, Eucgr.C01869, Eucgr.E04316, Eucgr.B01254, Eucgr.D00553, Eucgr.B03604,
Eucgr.F03847, Eucgr.C00157, Eucgr.F02872, Eucgr.D01225, Eucgr.I02362, Eucgr.L02718, Eucgr.K02165, Eucgr.D01143, Eucgr.G02693, Eucgr.I01097, Eucgr.L00147, Eucgr.A02886, Eucgr.H02343, Eucgr.K02209, Eucgr.L02747, Eucgr.K00088, Eucgr.K01761, Eucgr.E01113, Eucgr.H02344, Eucgr.B00515, Eucgr.A02760, Eucgr.B00018, Eucgr.F02232, Eucgr.K03580, Eucgr.J02912,
Eucgr.H03870, Eucgr.E01693, Eucgr.G03199, Eucgr.H00727, Eucgr.G01336, Eucgr.A02578, Eucgr.E01633, Eucgr.G03287, Eucgr.G00593, Eucgr.H05050, Eucgr.E03247, Eucgr.F02132, Eucgr.B02010, Eucgr.I00911, Eucgr.F03131, Eucgr.C00717, Eucgr.K00956, Eucgr.K00302, Eucgr.B00086, Eucgr.C03157, Eucgr.D00745, Eucgr.F02833, Eucgr.B01287, Eucgr.D02507, Eucgr.C03202,
Eucgr.C02769, Eucgr.G02504, Eucgr.K02285, Eucgr.K02326, Eucgr.E04191, Eucgr.F00301, Eucgr.B00194, Eucgr.I00143, Eucgr.C02025, Eucgr.G00568, Eucgr.D01293, Eucgr.H00790, Eucgr.H01707, Eucgr.J02953, Eucgr.A01084, Eucgr.L02419, Eucgr.F02936, Eucgr.H02058, Eucgr.H02999, Eucgr.I02117, Eucgr.F02971, Eucgr.B02256, Eucgr.I02315, Eucgr.G02623, Eucgr.C00099,
Eucgr.E02775, Eucgr.I00273, Eucgr.C04303, Eucgr.B00400, Eucgr.H03340, Eucgr.B01794, Eucgr.L03032, Eucgr.E01841, Eucgr.E00488, Eucgr.C01723, Eucgr.I00218, Eucgr.K01856, Eucgr.A00858, Eucgr.F01179, Eucgr.D02164, Eucgr.A02108, Eucgr.K00412, Eucgr.I01979, Eucgr.K01340, Eucgr.C04037, Eucgr.D00129, Eucgr.D00591, Eucgr.H01479, Eucgr.C04114, Eucgr.A01595,
Eucgr.K02946, Eucgr.I00929, Eucgr.C00970, Eucgr.G01494, Eucgr.C02445, Eucgr.E03880, Eucgr.E00133, Eucgr.G03344, Eucgr.G01660, Eucgr.E03067, Eucgr.D01174, Eucgr.J01825, Eucgr.H04502, Eucgr.B02637, Eucgr.K02423, Eucgr.E01732, Eucgr.F02868, Eucgr.A02499, Eucgr.K02947, Eucgr.I02458, Eucgr.H00463, Eucgr.D02544, Eucgr.I01099, Eucgr.B02689, Eucgr.L03657,
Eucgr.G01776, Eucgr.L03089, Eucgr.B03478, Eucgr.F03490, Eucgr.H04936, Eucgr.A02362, Eucgr.H03949, Eucgr.J00617, Eucgr.A00998, Eucgr.L00013, Eucgr.C01288, Eucgr.B02198, Eucgr.A01842, Eucgr.G01957, Eucgr.B03025, Eucgr.H02412, Eucgr.B02019, Eucgr.G01268, Eucgr.E02819, Eucgr.C03500, Eucgr.J00569, Eucgr.A01977, Eucgr.I00670, Eucgr.H02494, Eucgr.A00421,
Eucgr.K00308, Eucgr.D00413, Eucgr.B03339, Eucgr.L00115, Eucgr.G02937, Eucgr.F02424, Eucgr.B03843, Eucgr.I01271, Eucgr.I02074, Eucgr.B01816, Eucgr.H00568, Eucgr.L02074, Eucgr.E01077, Eucgr.H05108, Eucgr.E02174, Eucgr.A01120, Eucgr.B02923, Eucgr.F00292, Eucgr.E02773, Eucgr.I02070, Eucgr.K00535, Eucgr.C01015, Eucgr.C00863, Eucgr.I02656, Eucgr.E03288,
Eucgr.E03024, Eucgr.K02497, Eucgr.E00422, Eucgr.F03941, Eucgr.K03498, Eucgr.H03029, Eucgr.H00874, Eucgr.E02975, Eucgr.K00393, Eucgr.E00814, Eucgr.I01561, Eucgr.D00258, Eucgr.A02462, Eucgr.I01171, Eucgr.F04266, Eucgr.E04290, Eucgr.I01198, Eucgr.C00175, Eucgr.J02833, Eucgr.I01305, Eucgr.K02350, Eucgr.J00976, Eucgr.H04729, Eucgr.K00157, Eucgr.K00720,
Eucgr.D00982, Eucgr.A02929, Eucgr.H00185, Eucgr.B00535, Eucgr.C02296, Eucgr.I01044, Eucgr.H01723, Eucgr.K00221, Eucgr.D01485, Eucgr.F02670, Eucgr.K00882, Eucgr.H03096, Eucgr.G00591, Eucgr.B01211, Eucgr.B00486, Eucgr.G01728, Eucgr.H00300, Eucgr.B02409, Eucgr.D02185, Eucgr.K03578, Eucgr.H00187, Eucgr.E01423, Eucgr.G01729, Eucgr.F01827, Eucgr.C04196,
Eucgr.J00535, Eucgr.H05129, Eucgr.A00088, Eucgr.E00243, Eucgr.L01280, Eucgr.I00371, Eucgr.L03454, Eucgr.B00343, Eucgr.F01042, Eucgr.K03340, Eucgr.C02882, Eucgr.B03710, Eucgr.L01961, Eucgr.F00435, Eucgr.D01436, Eucgr.D02184, Eucgr.K00667, Eucgr.D01342, Eucgr.E03511, Eucgr.E00426, Eucgr.J00742, Eucgr.E00325, Eucgr.G02072, Eucgr.E03097, Eucgr.J00992,
Eucgr.I01974, Eucgr.K02937, Eucgr.B01123, Eucgr.E03380, Eucgr.L01690, Eucgr.J01635, Eucgr.C01989, Eucgr.F03984, Eucgr.I01201, Eucgr.C04203, Eucgr.J03128, Eucgr.D00678, Eucgr.B02859, Eucgr.G02333, Eucgr.A00692, Eucgr.B01606, Eucgr.H00713, Eucgr.C02675, Eucgr.B03175, Eucgr.H02655, Eucgr.I00973, Eucgr.A01314, Eucgr.K01637, Eucgr.H04060, Eucgr.J01417,
Eucgr.F03788, Eucgr.E02301, Eucgr.H00343, Eucgr.B01292, Eucgr.H04057, Eucgr.J01792, Eucgr.E04175, Eucgr.H02532, Eucgr.K02995, Eucgr.C04401, Eucgr.H04937, Eucgr.K02611, Eucgr.D00932, Eucgr.E03092, Eucgr.F03425, Eucgr.B00691, Eucgr.K02463, Eucgr.F04290, Eucgr.I01370, Eucgr.D01983, Eucgr.E03284, Eucgr.F01834, Eucgr.E02181, Eucgr.I00287, Eucgr.D01385,
Eucgr.H04722, Eucgr.J00558, Eucgr.E03277, Eucgr.D00476, Eucgr.E01220, Eucgr.L03158, Eucgr.K02421, Eucgr.B00388, Eucgr.B01566, Eucgr.H00008, Eucgr.B03673, Eucgr.C02983, Eucgr.E02228, Eucgr.I00943, Eucgr.J01137, Eucgr.C02191, Eucgr.H05082, Eucgr.J01849, Eucgr.C04404, Eucgr.B03484, Eucgr.H04052, Eucgr.K03354, Eucgr.H02061, Eucgr.G01309, Eucgr.H03310,
Eucgr.H04074, Eucgr.C01604, Eucgr.H02448, Eucgr.K00518, Eucgr.I02467, Eucgr.K02428, Eucgr.C04415, Eucgr.H01991, Eucgr.E04309, Eucgr.K02323, Eucgr.I01411, Eucgr.C00411, Eucgr.H04072, Eucgr.C04420, Eucgr.F03295, Eucgr.G00551, Eucgr.F01199, Eucgr.H04749, Eucgr.B00344, Eucgr.F03517, Eucgr.C04194, Eucgr.H02408, Eucgr.G03197, Eucgr.H03202, Eucgr.E01004,
Eucgr.E03291, Eucgr.I01968, Eucgr.G00769, Eucgr.I01242, Eucgr.J02611, Eucgr.E03906, Eucgr.A01529, Eucgr.F01346, Eucgr.K00780, Eucgr.G02368, Eucgr.D01489, Eucgr.I00941, Eucgr.C04204, Eucgr.B03177, Eucgr.I02344, Eucgr.K00652, Eucgr.A01588, Eucgr.E02268, Eucgr.G01346, Eucgr.A00450, Eucgr.I01656, Eucgr.H02435, Eucgr.B01782, Eucgr.F01066, Eucgr.J02920,
Eucgr.B03823, Eucgr.J01649, Eucgr.B02723, Eucgr.H02832, Eucgr.G02006, Eucgr.A02110, Eucgr.B00752, Eucgr.B01879, Eucgr.E02156, Eucgr.H03013, Eucgr.A01103, Eucgr.B03272, Eucgr.L00003, Eucgr.H04161, Eucgr.K00394, Eucgr.I02631, Eucgr.B02575, Eucgr.E01495, Eucgr.I01277, Eucgr.E03289
